myo-inositol degradation I in Minicystis rosea
Subsystem of Minicystis-rosea (paromita98/RECONSTRUCTION-OF-GENOME-SCALE-METABOLIC-MODEL), a genome-scale metabolic model of Minicystis rosea. It holds 3 reactions and 1 gene.

reaction | equation | compartment | EC | gene rule | PMID
3-Oxopropanoate:NAD+ oxidoreductase (decarboxylating, CoA-acetylating) | NAD + CoA + 3-Oxopropanoate → CO2 + NADH + Acetyl-CoA | cytosol | 1.2.1.18 | NZ_CP016211_1_15299171_15297720 | -
3-Oxopropanoate:NADP+ oxidoreductase (decarboxylating, CoA-acetylating) | NADP + CoA + 3-Oxopropanoate → CO2 + NADPH + Acetyl-CoA | cytosol | 1.2.1.18 | NZ_CP016211_1_15299171_15297720 | -
3-oxopropanoate:NADP+ oxidoreductase (CoA-malonylating) | NADP + CoA + 3-Oxopropanoate ⇌ H+ + NADPH + Malonyl-CoA | cytosol | 1.2.1.18 | NZ_CP016211_1_15299171_15297720 | -